Urate degradation in Fusarium tjaetaba

Class: Purine metabolism. Proteins placed by automatic annotation (unreviewed entries).

Sub-pathway: (S)-allantoin from urate
Step 1 of 3: factor independent urate hydroxylase (EC 1.7.3.3). Genes: FTJAE_1200 (A0A8H5W6H7)
  urate + O2 + H2O = 5-hydroxyisourate + H2O2 [RHEA:21368]
